Organism: Anopheles farauti. Proteins placed by automatic annotation (unreviewed entries).

Sub-pathway: acetoacetate and fumarate from L-phenylalanine
Step 1 of 6: phenylalanine 4-monooxygenase (EC 1.14.16.1). Genes: AFAF016031 (A0A182QSN3)
  (6R)-L-erythro-5,6,7,8-tetrahydrobiopterin + L-phenylalanine + O2 = (4aS,6R)-4a-hydroxy-L-erythro-5,6,7,8-tetrahydrobiopterin + L-tyrosine [RHEA:20273]
Step 2 of 6: tyrosine transaminase (EC 2.6.1.5); aromatic-amino-acid transaminase (EC 2.6.1.57). Genes: AFAF003356 (A0A182Q5B3)
  L-tyrosine + 2-oxoglutarate = 3-(4-hydroxyphenyl)pyruvate + L-glutamate [RHEA:15093]
Step 4 of 6: homogentisate 1,2-dioxygenase (EC 1.13.11.5). Genes: AFAF003588 (A0A182Q5Q8)
  homogentisate + O2 = 4-maleylacetoacetate + H(+) [RHEA:15449]
Step 5 of 6: maleylacetoacetate isomerase (EC 5.2.1.2); glutathione transferase (EC 2.5.1.18). Genes: AFAF021652 (A0A1Y9H9G3)
  4-maleylacetoacetate = 4-fumarylacetoacetate [RHEA:14817]
  RX + glutathione = an S-substituted glutathione + a halide anion + H(+) [RHEA:16437]
Step 6 of 6: fumarylacetoacetase (EC 3.7.1.2). Genes: AFAF007874 (A0A182QDB1)
  4-fumarylacetoacetate + H2O = acetoacetate + fumarate + H(+) [RHEA:10244]

Pathway: L-phenylalanine degradation (amino-acid degradation) in Anopheles farauti.
